# Arginine biosynthesis - Hyperthermus butylicus
KEGG pathway hbu00220
Organism: Hyperthermus butylicus (Prokaryotes > Archaea > Thermoproteota > Hyperthermus)
Derived from the reference map by orthology, which does not show that the pathway is active here.
Class: Metabolism > Amino acid metabolism

Arginine biosynthesis, ornithine => arginine (module M00844, complete in this genome):
(1) Carbamoyl phosphate + L-Ornithine => L-Citrulline. Carbamoyl phosphate + L-Ornithine <=> Orthophosphate + L-Citrulline (R01398, EC 2.1.3.3). Catalysed by ornithine carbamoyltransferase: Hbut_1203.
(2) L-Citrulline + L-Aspartate => N-(L-Arginino)succinate. ATP + L-Citrulline + L-Aspartate <=> AMP + Diphosphate + N-(L-Arginino)succinate (R01954, EC 6.3.4.5). Catalysed by argininosuccinate synthase: Hbut_0305.
(3) N-(L-Arginino)succinate => L-Arginine + Fumarate. N-(L-Arginino)succinate <=> Fumarate + L-Arginine (R01086, EC 4.3.2.1). Catalysed by argininosuccinate lyase: Hbut_0304.

Ornithine-ammonia cycle (module M00978, partly present):
(1) Ammonia => L-Glutamine. ATP + L-Glutamate + Ammonia <=> ADP + Orthophosphate + L-Glutamine (R00253, EC 6.3.1.2). Catalysed by glutamine synthetase: Hbut_1195.
(2) L-Glutamine => Carbamoyl phosphate. 2 ATP + L-Glutamine + HCO3- + H2O <=> 2 ADP + Orthophosphate + L-Glutamate + Carbamoyl phosphate (R00575, EC 6.3.5.5). Catalysed by carbamoyl-phosphate synthase large subunit: Hbut_0302; carbamoyl-phosphate synthase small subunit: Hbut_0303.
(3) Carbamoyl phosphate => L-Citrulline. Reaction R01398 (Hbut_1203), as in step 1 of module M00844.
(4) L-Citrulline => N-(L-Arginino)succinate. Reaction R01954 (Hbut_0305), as in step 2 of module M00844.
(5) N-(L-Arginino)succinate => L-Arginine. Reaction R01086 (Hbut_0304), as in step 3 of module M00844.
(6) L-Arginine => CO2 + Ammonia. Reaction R13308. No gene is listed for this step.

Further reactions:
* L-Glutamate <=> Ammonia. L-Glutamate + NAD+ + H2O <=> 2-Oxoglutarate + Ammonia + NADH + H+ (R00243, EC 1.4.1.3). Catalysed by glutamate dehydrogenase (NAD(P)+): Hbut_0861.
* Ammonia <=> Carbamoyl phosphate. ATP + Ammonia + HCO3- <=> ADP + Carbamoyl phosphate + H2O (R00150, EC 2.7.2.2). Catalysed by carbamate kinase: Hbut_0269.
* L-Glutamate <=> Ammonia. L-Glutamate + NADP+ + H2O <=> 2-Oxoglutarate + Ammonia + NADPH + H+ (R00248, EC 1.4.1.3). Catalysed by glutamate dehydrogenase (NAD(P)+): Hbut_0861.
* L-Glutamine => Ammonia. L-Glutamine + H2O <=> L-Glutamate + Ammonia (R00256, EC 6.3.5.5). Catalysed by carbamoyl-phosphate synthase large subunit: Hbut_0302; carbamoyl-phosphate synthase small subunit: Hbut_0303.
* 2-Oxoglutarate => L-Glutamate. L-Aspartate + 2-Oxoglutarate <=> Oxaloacetate + L-Glutamate (R00355, EC 2.6.1.1). Catalysed by aspartate aminotransferase: Hbut_1044.

Modules complete in this genome:
* Arginine biosynthesis, ornithine => arginine (M00844)
